A KEGG organism pathway
Organism: Bartonella bacilliformis (Prokaryotes > Bacteria > Alphaproteobacteria > Bartonella)
Genes are placed on KEGG's reference pathway by orthology. The organism may not use every step.

Reactions
D-Glucose 1-phosphate => UDP-glucose. UTP + D-Glucose 1-phosphate <=> Diphosphate + UDP-glucose (R00289, EC 2.7.7.9). Catalysed by UTP--glucose-1-phosphate uridylyltransferase: galU (BARBAKC583_0334).
D-Ribulose 5-phosphate <=> D-Xylulose 5-phosphate (R01529, EC 5.1.3.1). Catalysed by ribulose-phosphate 3-epimerase: rpe (BARBAKC583_0856).

Name of this pathway: Pentose and glucuronate interconversions - Bartonella bacilliformis
KEGG pathway bbk00040
Class: Metabolism > Carbohydrate metabolism
